MapMan bin: Lipid metabolism > fatty acid biosynthesis > acetyl-CoA carboxylation > polymeric acetyl-CoA carboxylase complex > BC-BCCP-BADC subcomplex > regulatory subunit (BADC)
Species: Durio zibethinus
Database: MapMan bin assignment (PLAZA 5.0)
Identifier: 5.1.3.2.3.3
Parent bin: Lipid metabolism > fatty acid biosynthesis > acetyl-CoA carboxylation > polymeric acetyl-CoA carboxylase complex > BC-BCCP-BADC subcomplex

Genes assigned to this bin (3):
- Duzib106G0950
- Duzib114G0210
- Duzib192G0947
